RNA processing > organelle machinery > ribonuclease activities > endoribonuclease (CSP41)
Eragrostis curvula, MapMan bin assignment (PLAZA 5.0)

Identifier: 16.11.1.5
Parent bin: RNA processing > organelle machinery > ribonuclease activities

Genes assigned to this bin (4):
EJB05_01936, EJB05_13461, EJB05_13463, EJB05_56848
